AGORA2 Salmonella bongori serovar 66 z41 str SA19983605: Pentose phosphate pathway
Organism: Salmonella bongori serovar 66 z41 str SA19983605
28 reactions and 30 genes.

1. 5-dehydro-D-gluconate reductase (5DGLCNR), EC 1.1.1.69
   5-Dehydro-D-gluconate + proton + Nicotinamide adenine dinucleotide phosphate - reduced <=> D-gluconate + Nicotinamide adenine dinucleotide phosphate  (cytosol)
   Genes: LFZ56_RS19005

2. gluconokinase (GNK), EC 2.7.1.12
   ATP + D-gluconate => 6-Phospho-D-gluconate + ADP + proton  (cytosol)
   Genes: LFZ56_RS18995 or LFZ56_RS01450

3. 6-phosphogluconate dehydratase (EDD), EC 4.2.1.12
   6-Phospho-D-gluconate => 2-Dehydro-3-deoxy-D-gluconate 6-phosphate + Water  (cytosol)
   Genes: LFZ56_RS09190

4. 2-dehydro-3-deoxy-phosphogluconate aldolase (EDA), EC 4.1.2.14
   2-Dehydro-3-deoxy-D-gluconate 6-phosphate => Glyceraldehyde 3-phosphate + Pyruvate  (cytosol)

5. 2-Deoxy-D-ribose-5-phosphate acetaldehyde-lyase (DRPAr), EC 4.1.2.4
   2-deoxy-D-ribose 5-phosphate(2-) <=> Acetaldehyde + Glyceraldehyde 3-phosphate  (cytosol)
   Genes: LFZ56_RS18580

6. Transaldolase (TALA), EC 2.2.1.2
   Glyceraldehyde 3-phosphate + Sedoheptulose 7-phosphate <=> D-Erythrose 4-phosphate + D-Fructose 6-phosphate  (cytosol)
   Genes: LFZ56_RS18390 or LFZ56_RS06340 or LFZ56_RS20720

7. Sedoheptulose 1,7-bisphosphate D-glyceraldehyde-3-phosphate-lyase (FBA3), EC 4.1.2.13
   Sedoheptulose 1,7-bisphosphate <=> Dihydroxyacetone phosphate + D-Erythrose 4-phosphate  (cytosol)
   Genes: LFZ56_RS04050 or LFZ56_RS07945

8. Transketolase (TKT2), EC 2.2.1.1
   D-Erythrose 4-phosphate + D-xylulose 5-phosphate(2-) <=> D-Fructose 6-phosphate + Glyceraldehyde 3-phosphate  (cytosol)
   Genes: (LFZ56_RS08375 or LFZ56_RS06335 or LFZ56_RS03970) or LFZ56_RS07025 or LFZ56_RS07020

9. Transketolase (TKT1), EC 2.2.1.1
   alpha-D-Ribose 5-phosphate + D-xylulose 5-phosphate(2-) <=> Glyceraldehyde 3-phosphate + Sedoheptulose 7-phosphate  (cytosol)
   Genes: (LFZ56_RS06335 or LFZ56_RS03970 or LFZ56_RS08375) or LFZ56_RS07025 or LFZ56_RS07020

10. ATPSedoheptulose 7-phosphate 1-phosphotransferase (PFK_3), EC 2.7.1.11
   ATP + Sedoheptulose 7-phosphate => ADP + proton + Sedoheptulose 1,7-bisphosphate  (cytosol)
   Genes: LFZ56_RS20885

11. Phosphogluconate Dehydrogenase (GND), EC 1.1.1.351, 1.1.1.44
   6-Phospho-D-gluconate + Nicotinamide adenine dinucleotide phosphate => Carbon dioxide + Nicotinamide adenine dinucleotide phosphate - reduced + D-ribulose 5-phosphate(2-)  (cytosol)
   Genes: LFZ56_RS08175

12. Ribulose 5-Phosphate 3-Epimerase (RPE), EC 5.1.3.1
   D-ribulose 5-phosphate(2-) <=> D-xylulose 5-phosphate(2-)  (cytosol)
   Genes: LFZ56_RS08370 or LFZ56_RS01700

13. Ribose-5-Phosphate Isomerase (RPI), EC 5.3.1.6
   alpha-D-Ribose 5-phosphate <=> D-ribulose 5-phosphate(2-)  (cytosol)
   Genes: LFZ56_RS04135

14. phosphogluconate dehydrogenase, NAD-dependent (GND2)
   6-Phospho-D-gluconate + Nicotinamide adenine dinucleotide => Carbon dioxide + Nicotinamide adenine dinucleotide - reduced + D-ribulose 5-phosphate(2-)  (cytosol)
   Genes: LFZ56_RS08175

15. Deoxyribokinase (DRBK), EC 2.7.1.15
   ATP + 2-deoxy-D-ribose => 2-deoxy-D-ribose 5-phosphate(2-) + ADP + proton  (cytosol)
   Genes: LFZ56_RS10305 or LFZ56_RS21750 or LFZ56_RS11845

16. 2-Deoxy-D-Ribose 1-Phosphate 1, 5-Phosphomutase Ec:5.4.2.7 (r0570)
   2-Deoxy-D-ribose 1-phosphate <=> 2-deoxy-D-ribose 5-phosphate(2-)  (cytosol)
   Genes: LFZ56_RS18570

17. beta-D-Glucose-6-phosphateNADP+ 1-oxoreductase (G6PBDH), EC 1.1.1.49
   beta-D-glucose 6-phosphate + Nicotinamide adenine dinucleotide phosphate <=> 6-phospho-D-glucono-1,5-lactone + proton + Nicotinamide adenine dinucleotide phosphate - reduced  (cytosol)
   Genes: LFZ56_RS09185

18. 6-Phosphogluconolactonase (PGL), EC 3.1.1.31
   6-phospho-D-glucono-1,5-lactone + Water => 6-Phospho-D-gluconate + proton  (cytosol)
   Genes: LFZ56_RS14820

19. glucose 6-phosphate dehydrogenase (G6PDH2)
   D-Glucose 6-phosphate + Nicotinamide adenine dinucleotide phosphate => 6-phospho-D-glucono-1,5-lactone + proton + Nicotinamide adenine dinucleotide phosphate - reduced  (cytosol)
   Genes: LFZ56_RS09185

20. Glucose dehydrogenase (ubiquinone-8 as acceptor), periplasmatic (GLCDepp)
   D-glucose [periplasm] + Water [periplasm] + Ubiquinone-8 [cytosol] => D-gluconate [periplasm] + proton [periplasm] + Ubiquinol-8 [cytosol]

21. L-idonate 5-dehydrogenase (IDOND), EC 1.1.1.264
   5-Dehydro-D-gluconate + proton + Nicotinamide adenine dinucleotide - reduced <=> L-Idonate + Nicotinamide adenine dinucleotide  (cytosol)
   Genes: LFZ56_RS19000

22. L-indonate 5-dehydrogenase (NADP) (IDOND2), EC 1.1.1.264
   5-Dehydro-D-gluconate + proton + Nicotinamide adenine dinucleotide phosphate - reduced => L-Idonate + Nicotinamide adenine dinucleotide phosphate  (cytosol)
   Genes: LFZ56_RS19000

23. Phosphopentomutase (PPM), EC 5.4.2.-, 5.4.2.2, 5.4.2.7
   alpha-D-Ribose 1-phosphate <=> alpha-D-Ribose 5-phosphate  (cytosol)
   Genes: LFZ56_RS18570

24. Phosphoribosylpyrophosphate Synthetase (PRPPS), EC 2.7.6.1
   ATP + alpha-D-Ribose 5-phosphate <=> AMP + proton + 5-Phospho-alpha-D-ribose 1-diphosphate  (cytosol)
   Genes: LFZ56_RS09670

25. Ribokinase (RBK), EC 2.7.1.15
   ATP + D-ribose => ADP + proton + alpha-D-Ribose 5-phosphate  (cytosol)
   Genes: LFZ56_RS21750 or LFZ56_RS11845 or LFZ56_RS10305

26. D-Ribulokinase (RBK_D), EC 2.7.1.47
   ATP + D-ribulose => ADP + proton + D-ribulose 5-phosphate(2-)  (cytosol)
   Genes: LFZ56_RS17965

27. L-ribulokinase (L-ribulose) (RBK_L1), EC 2.7.1.16
   ATP + L-Ribulose => ADP + proton + L-Ribulose 5-phosphate  (cytosol)
   Genes: LFZ56_RS17965

28. Xylulokinase (XYLK), EC 2.7.1.17
   ATP + D-xylulose => ADP + proton + D-xylulose 5-phosphate(2-)  (cytosol)
   Genes: LFZ56_RS00795